Vesicle trafficking > exocytic trafficking > Exocyst complex > component SEC8
Davidia involucrata, MapMan bin assignment (PLAZA 5.0)

Identifier: 22.5.1.5
Parent bin: Vesicle trafficking > exocytic trafficking > Exocyst complex

Genes assigned to this bin (1):
- Dinv31232
